# Pentose and glucuronate interconversions - Bradyrhizobium canariense
KEGG pathway bcan00040
Organism: Bradyrhizobium canariense (Prokaryotes > Bacteria > Alphaproteobacteria > Bradyrhizobium)
The steps and any description are KEGG's general ones. This genome's genes are matched to them by orthology.
Class: Metabolism > Carbohydrate metabolism

[Reactions]
UDP-glucose <=> UDP-glucuronate. UDP-glucose + H2O + 2 NAD+ <=> UDP-glucuronate + 2 NADH + 2 H+ (R00286, EC 1.1.1.22). Catalysed by UDPglucose 6-dehydrogenase: BcanWSM471_04850.
D-Xylulose <=> D-Xylulose 5-phosphate. ATP + D-Xylulose <=> ADP + D-Xylulose 5-phosphate (R01639, EC 2.7.1.17). Catalysed by xylulokinase: xylB (BcanWSM471_04505), xylB (BcanWSM471_12815).
D-Glucose 1-phosphate => UDP-glucose. UTP + D-Glucose 1-phosphate <=> Diphosphate + UDP-glucose (R00289, EC 2.7.7.9). Catalysed by UTP--glucose-1-phosphate uridylyltransferase: BcanWSM471_06290.
D-Fructuronate <=> D-Mannonate. D-Mannonate + NAD+ <=> D-Fructuronate + NADH + H+ (R02454, EC 1.1.1.57). Catalysed by fructuronate reductase: BcanWSM471_30095.
D-Mannonate <=> 2-Dehydro-3-deoxy-D-gluconate. D-Mannonate <=> 2-Dehydro-3-deoxy-D-gluconate + H2O (R05606, EC 4.2.1.8). Catalysed by mannonate dehydratase: uxuA (BcanWSM471_30065).
D-Xylose => D-Xylonolactone. D-Xylose + NAD+ <=> D-Xylonolactone + NADH + H+ (R01429, EC 1.1.1.175). Catalysed by D-xylose 1-dehydrogenase: BcanWSM471_15810, BcanWSM471_21605.
D-Xylonate <=> 2-Dehydro-3-deoxy-D-xylonate. D-Xylonate <=> 2-Dehydro-3-deoxy-D-xylonate + H2O (R02429, EC 4.2.1.82). Catalysed by xylonate dehydratase: BcanWSM471_16935.
2,5-Dioxopentanoate => 2-Oxoglutarate. 2,5-Dioxopentanoate + NAD+ + H2O <=> 2-Oxoglutarate + NADH + H+ (R11768, EC 1.2.1.-). Catalysed by alpha-ketoglutaric semialdehyde dehydrogenase: BcanWSM471_26080.
D-Xylose <=> D-Xylulose (R01432, EC 5.3.1.5). Catalysed by xylose isomerase: xylA (BcanWSM471_04510).
4-Deoxy-L-threo-hex-4-enopyranuronate <=> 5-Dehydro-4-deoxy-D-glucuronate (R13196, EC 4.2.99.25). Catalysed by unsaturated pyranuronate lyase: BcanWSM471_03250.
2-Dehydro-3-deoxy-D-gluconate <=> (4S)-4,6-Dihydroxy-2,5-dioxohexanoate. 2-Dehydro-3-deoxy-D-gluconate + NAD+ <=> (4S)-4,6-Dihydroxy-2,5-dioxohexanoate + NADH + H+ (R01542, EC 1.1.1.127). Catalysed by 2-dehydro-3-deoxy-D-gluconate 5-dehydrogenase: BcanWSM471_19050.
D-Ribulose 5-phosphate <=> D-Xylulose 5-phosphate (R01529, EC 5.1.3.1). Catalysed by ribulose-phosphate 3-epimerase: rpe (BcanWSM471_12045), rpe (BcanWSM471_25180).
D-Ribulose <=> D-Ribulose 5-phosphate. ATP + D-Ribulose <=> ADP + D-Ribulose 5-phosphate (R01526, EC 2.7.1.47). Catalysed by D-ribulokinase: BcanWSM471_15415.
D-Ribulose 1-phosphate <=> Glycerone phosphate + Glycolaldehyde (R12696, EC 4.1.2.17). Catalysed by L-fuculose-phosphate aldolase: BcanWSM471_16075, BcanWSM471_27345.
